Coenzyme metabolism > tetrahydrofolate metabolism > tetrahydrofolate deformylase (PURU)
Salvia bowleyana, MapMan bin assignment (PLAZA 5.0)

Identifier: 7.5.9
Parent bin: Coenzyme metabolism > tetrahydrofolate metabolism

Genes assigned to this bin (1):
- SalBow6G6274
